Gut microbiome atlas model msp_1982: Cysteine and methionine metabolism
Organism: unclassified Bacteroides (metagenomic species pangenome msp_1982)
19 reactions.
The model file names no subsystems; reactions are grouped by the subsystem or pathway that their identifiers have in BiGG, VMH, KEGG or MetaCyc, so a group may be only a fragment of its pathway.

1. serine O-acetyltransferase (rxn00423), EC 2.3.1.30
   Acetyl-CoA + L-Serine → CoA + O-Acetyl-L-serine  (cytosol)

2. O3-Acetyl-L-serine acetate-lyase (adding hydrogen sulfide) (rxn00649), EC 2.5.1.47, 2.5.1.65, 4.2.99.8
   H2S + O-Acetyl-L-serine → Acetate + H+ + L-Cysteine  (cytosol)

3. L-Cysteine L-homocysteine-lyase (deaminating) (rxn00566), EC 4.1.99.1, 4.4.1.1, 4.4.1.8
   H2O + L-Cysteine → NH3 + Pyruvate + H2S  (cytosol)

4. L-Cystine Lysteine-lyase (deaminating) (rxn01735), EC 4.4.1.1, 4.4.1.8
   H2O + L-Cystine ⇌ NH3 + Pyruvate + Thiocysteine  (cytosol)

5. O-Acetyl-L-homoserine acetate-lyase (adding methanethiol) (rxn00952), EC 2.5.1.49, 4.2.99.8, 4.2.99.10
   H2S + O-Acetyl-L-homoserine → Acetate + H+ + Homocysteine  (cytosol)

6. 5-Methyltetrahydrofolate:L-homocysteine S-methyltransferase (rxn00693), EC 2.1.1.13, 2.1.1.14
   5-Methyltetrahydrofolate + Homocysteine → L-Methionine + Tetrahydrofolate  (cytosol)

7. ATP:L-methione S-adenosyltransferase (rxn00126), EC 2.5.1.6
   H2O + ATP + L-Methionine ⇌ Phosphate + PPi + S-Adenosyl-L-methionine  (cytosol)

8. S-Adenosyl-L-methionine:DNA (cytosine-5-)-methyltransferase (rxn06799), EC 2.1.1.37
   S-Adenosyl-L-methionine + DNA cytosine → S-Adenosyl-homocysteine + H+ + DNA 5-methylcytosine  (cytosol)

9. S-Adenosyl-L-homocysteine homocysteinylribohydrolase (rxn00143), EC 3.2.2.9
   H2O + S-Adenosyl-homocysteine ⇌ Adenine + S-Ribosylhomocysteine  (cytosol)

10. Methylthioadenosine methylthioribohydrolase (rxn01021), EC 3.2.2.16, 3.2.2.9
   H2O + 5-Methylthioadenosine ⇌ Adenine + 5-Methylthio-D-ribose  (cytosol)

11. L-Cysteine:2-oxoglutarate aminotransferase (rxn00647), EC 2.6.1.3, 2.6.1.1
   2-Oxoglutarate + L-Cysteine ⇌ L-Glutamate + Mercaptopyruvate  (cytosol)

12. L-Cysteate:2-oxoglutarate aminotransferase (rxn01757), EC 2.6.1.1
   2-Oxoglutarate + L-Cysteate ⇌ L-Glutamate + 3-Sulfopyruvate  (cytosol)

13. 3-Sulfino-L-alanine:2-oxoglutarate aminotransferase (rxn01906), EC 2.6.1.1
   L-Glutamate + 3-Sulfinopyruvate → 2-Oxoglutarate + 3-Sulfinoalanine  (cytosol)

14. (R)-2-Hydroxyacid:NAD+ oxidoreductase (rxn03963), EC 1.1.1.272
   NADH + H+ + 3-Sulfopyruvate → NAD + (S)-3-Sulfolactate  (cytosol)

15. L-Serine hydro-lyase (deaminating) (rxn00426), EC 4.3.1.17
   L-Serine ⇌ H2O + Dehydroalanine  (cytosol)

16. Acetyl-CoA:L-homoserine O-acetyltransferase (rxn01303), EC 2.3.1.31
   Acetyl-CoA + L-Homoserine → CoA + O-Acetyl-L-homoserine  (cytosol)

17. O-Acetyl-L-homoserine acetate-lyase (adding methanethiol) (rxn06078), EC 2.5.1.49
   H2S2O3 + O-Acetyl-L-homoserine + trdrd → Acetate + Sulfite + Homocysteine + trdox  (cytosol)

18. Succinyl-CoA:L-homoserine O-succinyltransferase (rxn01304), EC 2.3.1.46
   Succinyl-CoA + L-Homoserine → CoA + O-Succinyl-L-homoserine  (cytosol)

19. L-methionine:oxidized-thioredoxin S-oxidoreductase (rxn06077), EC 1.8.4.13, 1.8.4.14
   L-Methionine S-oxide + trdrd → H2O + L-Methionine + trdox  (cytosol)